protein N-glycosylation initial phase (eukaryotic)

Organism: Oryza barthii
Source: ObarthiiCyc enzyme list, placed on PMN pathways by enzyme name (computationally predicted pathway/genome database)

Reaction steps:
1. a dolichyl phosphate + UDP-N-acetyl-α-D-glucosamine => N-acetyl-α-D-glucosaminyl-diphosphodolichol + UMP (EC 2.7.8.15; 2.7.8.15-RXN)
   no enzyme is linked to this step in the database
2. N-acetyl-α-D-glucosaminyl-diphosphodolichol + UDP-N-acetyl-α-D-glucosamine => N-acetyl-β-D-glucosaminyl-(1→4)-N-acetyl-α-D-glucosaminyl-diphosphodolichol + H+ + UDP (EC 2.4.1.141; 2.4.1.141-RXN)
   enzyme: N-acetylglucosaminyldiphosphodolichol N-acetylglucosaminyltransferase, encoded by OBART02G16240
3. N-acetyl-β-D-glucosaminyl-(1→4)-N-acetyl-α-D-glucosaminyl-diphosphodolichol + GDP-α-D-mannose => β-D-Man-(1→4)-β-D-GlcNAc-(1→4)-α-D-GlcNAc-diphosphodolichol + H+ + GDP (EC 2.4.1.142; 2.4.1.142-RXN)
   enzyme: chitobiosyldiphosphodolichol beta-mannosyltransferase, encoded by OBART03G05910, OBART06G18760
4. β-D-Man-(1→4)-β-D-GlcNAc-(1→4)-α-D-GlcNAc-diphosphodolichol + GDP-α-D-mannose => α-D-Man-(1→3)-β-D-Man-(1→4)-β-D-GlcNAc-(1→4)-α-D-GlcNAc-diphosphodolichol + H+ + GDP (EC 2.4.1.132; RXN-5462)
   enzyme: GDP-Man:Man1GlcNAc2-PP-dolichol alpha-1,3-mannosyltransferase, encoded by OBART04G23410
5. α-D-Man-(1→3)-β-D-Man-(1→4)-β-D-GlcNAc-(1→4)-α-D-GlcNAc-diphosphodolichol + GDP-α-D-mannose => α-D-Man-(1→3)-[α-D-Man-(1→6)]-α-D-Man-(1→4)-β-D-GlcNAc-(1→4)-α-D-GlcNAc-diphosphodolichol + H+ + GDP (EC 2.4.1.257; RXN-5463)
   enzyme: GDP-Man:Man2GlcNAc2-PP-dolichol alpha-1,6-mannosyltransferase, encoded by OBART04G23410
6. α-D-Man-(1→3)-[α-D-Man-(1→6)]-α-D-Man-(1→4)-β-D-GlcNAc-(1→4)-α-D-GlcNAc-diphosphodolichol + 2 GDP-α-D-mannose => α-D-Man-(1→2)-α-D-Man-(1→2)-α-D-Man-(1→3)-[α-D-Man-(1→6)]-β-D-Man-(1→4)-β-D-GlcNAc-(1→4)-α-D-GlcNAc-diphosphodolichol + 2 GDP + 2 H+ (EC 2.4.1.131; RXN-5464)
   enzyme: DP-Man:Man3GlcNAc2-PP-dolichol alpha-1,2-mannosyltransferase, encoded by OBART12G17090
7. α-D-Man-(1→2)-α-D-Man-(1→2)-α-D-Man-(1→3)-[α-D-Man-(1→6)]-β-D-Man-(1→4)-β-D-GlcNAc-(1→4)-α-D-GlcNAc-diphosphodolichol [in] => α-D-Man-(1→2)-α-D-Man-(1→2)-α-D-Man-(1→3)-[α-D-Man-(1→6)]-β-D-Man-(1→4)-β-D-GlcNAc-(1→4)-α-D-GlcNAc-diphosphodolichol [out] (RXN-16592)
   no enzyme is linked to this step in the database
8. GDP-α-D-mannose + a dolichyl phosphate => a dolichyl β-D-mannosyl phosphate + GDP (EC 2.4.1.83; 2.4.1.83-RXN)
   no enzyme is linked to this step in the database
9. a dolichyl β-D-mannosyl phosphate [in] => a dolichyl β-D-mannosyl phosphate [out] (RXN-16594)
   no enzyme is linked to this step in the database
10. α-D-Man-(1→2)-α-D-Man-(1→2)-α-D-Man-(1→3)-[α-D-Man-(1→6)]-β-D-Man-(1→4)-β-D-GlcNAc-(1→4)-α-D-GlcNAc-diphosphodolichol + a dolichyl β-D-mannosyl phosphate => α-D-Man-(1→2)-α-D-Man-(1→2)-α-D-Man-(1→3)-[α-D-Man-(1→3)-α-D-Man-(1→6)]-β-D-Man-(1→4)-β-D-GlcNAc-(1→4)-α-D-GlcNAc-diphosphodolichol + a dolichyl phosphate + H+ (EC 2.4.1.258; RXN-5466)
   enzyme: dolichyl-P-Man:Man5GlcNAc2-PP-dolichol alpha-1,3-mannosyltransferase, encoded by OBART01G04660
   follows step 7
11. α-D-Man-(1→2)-α-D-Man-(1→2)-α-D-Man-(1→3)-[α-D-Man-(1→3)-α-D-Man-(1→6)]-β-D-Man-(1→4)-β-D-GlcNAc-(1→4)-α-D-GlcNAc-diphosphodolichol + a dolichyl β-D-mannosyl phosphate => α-D-Man-(1→2)-α-D-Man-(1→2)-α-D-Man-(1→3)-[α-D-Man-(1→2)-α-D-Man-(1→3)-α-D-Man-(1→6)]-β-D-Man-(1→4)-β-D-GlcNAc-(1→4)-α-D-GlcNAc-diphosphodolichol + a dolichyl phosphate + H+ (EC 2.4.1.259; RXN-5467)
   enzyme: (mannosyl)6-(N-acetylglucosaminyl)2-diphosphodolichol:dolichyl beta-D-mannosyl phosphate mannosyl transferase, encoded by OBART01G06920, OBART01G20510, OBART02G00880
12. α-D-Man-(1→2)-α-D-Man-(1→2)-α-D-Man-(1→3)-[α-D-Man-(1→2)-α-D-Man-(1→3)-α-D-Man-(1→6)]-β-D-Man-(1→4)-β-D-GlcNAc-(1→4)-α-D-GlcNAc-diphosphodolichol + a dolichyl β-D-mannosyl phosphate => α-D-Man-a-(1→2)-α-D-Man-(1→2)-α-D-Man-(1→3)-[α-D-Man-(1→2)-α-D-Man-(1→3)-[α-D-Man-(1→6)]-α-D-Man-(1→6)]-β-D-Man-(1→4)-β-D-GlcNAc-(1→4)-α-D-GlcNAc-diphosphodolichol + a dolichyl phosphate + H+ (EC 2.4.1.260; RXN-5468)
   enzyme: dolichyl-P-Man:Man7GlcNAc2-PP-dolichol alpha-1,6-mannosyltransferase, encoded by OBART04G20510
13. α-D-Man-a-(1→2)-α-D-Man-(1→2)-α-D-Man-(1→3)-[α-D-Man-(1→2)-α-D-Man-(1→3)-[α-D-Man-(1→6)]-α-D-Man-(1→6)]-β-D-Man-(1→4)-β-D-GlcNAc-(1→4)-α-D-GlcNAc-diphosphodolichol + a dolichyl β-D-mannosyl phosphate => α-D-Man-(1→2)-α-D-Man-(1→2)-α-D-Man-(1→3)-[α-D-Man-(1→2)-α-D-Man-(1→3)-[α-D-Man-(1→2)-α-D-Man-(1→6)]-α-D-Man-(1→6)]-β-D-Man-(1→4)-β-D-GlcNAc-(1→4)-α-D-GlcNAc-diphosphodolichol + a dolichyl phosphate + H+ (EC 2.4.1.261; RXN-5469)
   enzyme: (mannosyl)8-(N-acetylglucosaminyl)2-diphosphodolichol:dolichyl beta-D-mannosyl phosphate mannosyl transferase, encoded by OBART01G06920, OBART01G20510, OBART02G00880
14. a dolichyl phosphate + UDP-α-D-glucose => a dolichyl β-D-glucosyl phosphate + UDP (EC 2.4.1.117; 2.4.1.117-RXN)
   enzyme: UDP-glucose:dolichyl-phosphate glucosyltransferase, encoded by OBART03G39140
15. a dolichyl β-D-glucosyl phosphate [in] => a dolichyl β-D-glucosyl phosphate [out] (RXN-16593)
   no enzyme is linked to this step in the database
16. α-D-Man-(1→2)-α-D-Man-(1→2)-α-D-Man-(1→3)-[α-D-Man-(1→2)-α-D-Man-(1→3)-[α-D-Man-(1→2)-α-D-Man-(1→6)]-α-D-Man-(1→6)]-β-D-Man-(1→4)-β-D-GlcNAc-(1→4)-α-D-GlcNAc-diphosphodolichol + a dolichyl β-D-glucosyl phosphate => α-D-Glc-(1→3)-α-D-Man-(1→2)-α-D-Man-(1→2)-α-D-Man-(1→3)-[α-D-Man-(1→2)-α-D-Man-(1→3)-[α-D-Man-(1→2)-α-D-Man-(1→6)]-α-D-Man-(1→6)]-β-D-Man-(1→4)-β-D-GlcNAc-(1→4)-α-D-GlcNAc-diphosphodolichol + a dolichyl phosphate + H+ (EC 2.4.1.267; RXN-5470)
   enzyme: (mannosyl)9-(N-acetylglucosaminyl)2-diphosphodolichol glucosyltransferase, encoded by OBART07G04100
   follows step 13
17. α-D-Glc-(1→3)-α-D-Man-(1→2)-α-D-Man-(1→2)-α-D-Man-(1→3)-[α-D-Man-(1→2)-α-D-Man-(1→3)-[α-D-Man-(1→2)-α-D-Man-(1→6)]-α-D-Man-(1→6)]-β-D-Man-(1→4)-β-D-GlcNAc-(1→4)-α-D-GlcNAc-diphosphodolichol + a dolichyl β-D-glucosyl phosphate => α-D-Glc-(1→3)-α-D-Glc-(1→3)-α-D-Man-(1→2)-α-D-Man-(1→2)-α-D-Man-(1→3)-[α-D-Man-(1→2)-α-D-Man-(1→3)-[α-D-Man-(1→2)-α-D-Man-(1→6)]-α-D-Man-(1→6)]-β-D-Man-(1→4)-β-D-GlcNAc-(1→4)-α-D-GlcNAc-diphosphodolichol + a dolichyl phosphate + H+ (EC 2.4.1.265; RXN-5471)
   no enzyme is linked to this step in the database
18. α-D-Glc-(1→3)-α-D-Glc-(1→3)-α-D-Man-(1→2)-α-D-Man-(1→2)-α-D-Man-(1→3)-[α-D-Man-(1→2)-α-D-Man-(1→3)-[α-D-Man-(1→2)-α-D-Man-(1→6)]-α-D-Man-(1→6)]-β-D-Man-(1→4)-β-D-GlcNAc-(1→4)-α-D-GlcNAc-diphosphodolichol + a dolichyl β-D-glucosyl phosphate => α-D-Glc-(1→2)-α-D-Glc-(1→3)-α-D-Glc-(1→3)-α-D-Man-(1→2)-α-D-Man-(1→2)-α-D-Man-(1→3)-[α-D-Man-(1→2)-α-D-Man-(1→3)-[α-D-Man-(1→2)-α-D-Man-(1→6)]-α-D-Man-(1→6)]-β-D-Man-(1→4)-β-D-GlcNAc-(1→4)-α-D-GlcNAc-diphosphodolichol + a dolichyl phosphate + H+ (EC 2.4.1.256; RXN-5472)
   enzyme: dolichyl-P-Glc:Glc2Man9GlcNAc2-PP-dolichol alpha-1,2-glucosyltransferase, encoded by OBART04G17880
19. α-D-Glc-(1→2)-α-D-Glc-(1→3)-α-D-Glc-(1→3)-α-D-Man-(1→2)-α-D-Man-(1→2)-α-D-Man-(1→3)-[α-D-Man-(1→2)-α-D-Man-(1→3)-[α-D-Man-(1→2)-α-D-Man-(1→6)]-α-D-Man-(1→6)]-β-D-Man-(1→4)-β-D-GlcNAc-(1→4)-α-D-GlcNAc-diphosphodolichol + a [protein]-L-asparagine => a dolichyl diphosphate + Glc3Man9(GlcNAc)2-[protein] [in] + H+ [in] (EC 2.4.99.18; 2.4.1.119-RXN)
   no enzyme is linked to this step in the database

Genes (13): OBART02G16240, OBART03G05910, OBART06G18760, OBART04G23410, OBART12G17090, OBART01G04660, OBART01G06920, OBART01G20510, OBART02G00880, OBART04G20510, OBART03G39140, OBART07G04100, OBART04G17880

Identifier: MANNOSYL-CHITO-DOLICHOL-BIOSYNTHESIS
Synonyms: mannosyl-chito-dolichol biosynthesis; eukaryotic N-linked glycosylation initial steps; dolichyl-diphosphooligosaccharide biosynthesis and attachment
Pathway class: Oligosaccharide Biosynthesis; Protein Glycosylation
Linked pathways: Glc3Man9(GlcNAc)2-[protein] -> protein N-glycosylation (yeast) processing in the ER; UDP-α-D-glucose -> UDP-α-D-glucose biosynthesis I; GDP-α-D-mannose -> GDP-mannose biosynthesis; a dolichyl phosphate -> dolichol and dolichyl phosphate biosynthesis
Evidence in the reference record: experimental
References: PMID 11278778, 10336995, 9878760, 16100113, 15615718, 8472892, 3896128

Summary (from the reference record of this pathway):
General Information: Eukaryotes synthesize asparagine-linked glycans using the lipid-linked precursor, dolichyl-diphosphooligosaccharide. Animals, plants, most fungi, Dictyostelium discoideum (slime mold), and Euglena gracilis use this tetradecasaccharide (14-sugar) precursor, although other protists glycosylate the precursor differently [PMID 15665075, 6088086]. The pathway for N-glycosylation is highly conserved. There is sequence similarity between some of the eukaryotic glycosyltransferases and bacterial transferases involved in murein and lipopolysaccharide biosynthesis. In addition, an N-linked protein glycosylation pathway similar to eukaryotes is found in the archaea (reviewed in [PMID 9878760]). The biosynthetic pathway for this lipid-linked precursor begins with the phosphorylation of dolichol, followed by stepwise addition of sugar residues to form the product dolichyl-diphosphooligosaccharide. This pathway is of particular interest in humans, because defects in the glycosyltransferases involved lead to congenital disorders of glycosylation. The genetic analysis of this pathway in a model organism, the budding yeast Saccharomyces cerevisiae, has helped to elucidate the molecular basis of these disorders (reviewed in [PMID 11306275]). Note that in plants, little information is known concerning the biosynthesis of dolichols [PMID 15336563]. Dolichyl phosphate is the essential carrier lipid for glycosyl residues. Each of the glycosyl residues is added by a specific glycosyltransferase, although not all have been defined [PMID 10517826]. Reactions in this pathway without defined or putative enzymes are indicated as hypothetical. The substrate specificity of these enzymes results in a highly ordered assembly of glycosyl residues [PMID 10336995]. Very little information regarding this pathway is available for the species Arabidopsis thaliana.
